A KEGG organism pathway
Organism: Marinitoga aeolica (Prokaryotes > Bacteria > Thermotogota > Marinitoga)
The steps and any description are KEGG's general ones. This genome's genes are matched to them by orthology.
Only part of this genome's gene assignments is listed here.

[Reactions]
Carbamoyl phosphate => Carbamate. ATP + Carbamate <=> ADP + Carbamoyl phosphate (R01395, EC 2.7.2.2). Catalysed by carbamate kinase: arcC (JRV97_09765).
Hydroxylamine => Ammonia. Ammonia + NAD+ + H2O <=> Hydroxylamine + NADH + H+ (R00143, EC 1.7.99.1). Catalysed by hydroxylamine reductase: hcp (JRV97_09355).

This pathway is Nitrogen metabolism - Marinitoga aeolica.
KEGG pathway maeo00910
Class: Metabolism > Energy metabolism
